Amino acid metabolism > biosynthesis > serine family > non-photorespiratory serine > phosphoserine phosphatase
Solanum lycopersicum, MapMan bin assignment (PLAZA 5.0)

Identifier: 4.1.4.1.3
Parent bin: Amino acid metabolism > biosynthesis > serine family > non-photorespiratory serine

Genes assigned to this bin (1):
- LOC101264434 (phosphoserine phosphatase, chloroplastic)
